Vesicle trafficking > post-Golgi trafficking > vesicle tethering > Golgin-mediated tethering > golgin (GC6)
Trifolium pratense, MapMan bin assignment (PLAZA 5.0)

Identifier: 22.3.4.10.7
Parent bin: Vesicle trafficking > post-Golgi trafficking > vesicle tethering > Golgin-mediated tethering

Genes assigned to this bin (1):
- TPR.G31948
